Methionine biosynthesis in Salinivibrio kushneri AL184

Genome GCF_005280275.1 (Gammaproteobacteria); 8 of 10 orthologous groups present.

- ThrA, Homoserine dehydrogenase (COG0460; EC 1.1.1.3): FCN78_RS01150 (WP_077659168.1, 813 aa), FCN78_RS02575 (WP_255377424.1, 827 aa)
  (1) L-homoserine + NAD(+) = L-aspartate 4-semialdehyde + NADH + H(+). (2) L-homoserine + NADP(+) = L-aspartate 4-semialdehyde + NADPH + H(+)
- MetA, Homoserine O-succinyltransferase (COG1897; EC 2.3.1.46): FCN78_RS01620 (WP_077484117.1, 315 aa)
  L-homoserine + succinyl-CoA = O-succinyl-L-homoserine + CoA
- MetC, Cystathionine gamma-synthase (COG0626; EC 2.5.1.48): FCN78_RS01145 (WP_077522016.1, 388 aa), FCN78_RS08375 (WP_077659680.1, 386 aa), FCN78_RS15360 (WP_077659734.1, 397 aa)
  O-succinyl-L-homoserine + L-cysteine = L,L-cystathionine + succinate + H(+)
- MET17, O-acetylhomoserine sulfhydrylase (COG2873; EC 2.5.1.49): FCN78_RS01165 (WP_069361873.1, 425 aa)
  O-acetyl-L-homoserine + methanethiol = L-methionine + acetate + H(+)
- MetE, Methionine synthase II (cobalamin-independent) (COG0620; EC 2.1.1.14): FCN78_RS10610 (WP_077659573.1, 756 aa)
  5-methyltetrahydropteroyltri-L-glutamate + L-homocysteine = tetrahydropteroyltri-L-glutamate + L-methionine
- MetH1, Methionine synthase I (cobalamin-dependent), methyltransferase domain (COG0646; EC 2.1.1.13): FCN78_RS01630 (WP_077659027.1, 1219 aa)
  (6S)-5-methyl-5,6,7,8-tetrahydrofolate + L-homocysteine = (6S)-5,6,7,8-tetrahydrofolate + L-methionine
- MetH2, Methionine synthase I, cobalamin-binding domain (COG1410; EC 2.1.1.13): FCN78_RS01630 (WP_077659027.1, 1219 aa)
  (6S)-5-methyl-5,6,7,8-tetrahydrofolate + L-homocysteine = (6S)-5,6,7,8-tetrahydrofolate + L-methionine
- MetK, S-adenosylmethionine synthetase (COG0192; EC 2.5.1.6): FCN78_RS11005 (WP_069362092.1, 384 aa)
  L-methionine + ATP + H2O = S-adenosyl-L-methionine + phosphate + diphosphate
Not found in this genome: MET2 (COG2021), MetK2 (COG1812)
